Organism: Hoyosella altamirensis. Proteins placed by automatic annotation (unreviewed entries).

Sub-pathway: (S)-malate from isocitrate
Step 2 of 2: malate synthase (EC 2.3.3.9). Genes: glcB (FHU29_000738, A0A839RJF2)
  glyoxylate + acetyl-CoA + H2O = (S)-malate + CoA + H(+) [RHEA:18181]

Pathway: glyoxylate cycle (carbohydrate metabolism) in Hoyosella altamirensis.
